Ubiquinone and other terpenoid-quinone biosynthesis in Kluyvera georgiana ATCC 51603
Subsystem of AGORA2 Kluyvera georgiana ATCC 51603, a genome-scale metabolic model of Kluyvera georgiana ATCC 51603, version 2.01. It holds 22 reactions and 16 genes.
Reactions are grouped by the subsystem they have in other AGORA2 strains.

1. oxidoreductase (2OMMBOX), EC 1.14.13.-
   2-Octaprenyl-3-methyl-6-methoxy-1,4-benzoquinone + NADPH + O2 => H2O + NADP+ + 2-Octaprenyl-3-methyl-5-hydroxy-6-methoxy-1,4-benzoquinone  (cytoplasm)
   Genes: M989_RS20165

2. 3-demethylubiquinone-9 3-o-methyltransferase (DMQMT2), EC 2.1.1.64
   S-Adenosyl-L-methionine + 2-Octaprenyl-3-methyl-5-hydroxy-6-methoxy-1,4-benzoquinone <=> S-Adenosyl-L-homocysteine + Ubiquinone-8  (cytoplasm)
   Genes: M989_RS07830

3. Chorismate pyruvate lyase (CHRPL), EC 4.1.3.40
   chorismate => 4-hydroxybenzoate + Pyruvate  (cytoplasm)
   Genes: M989_RS14940

4. Hydroxybenzoate octaprenyltransferase (HBZOPT), EC 2.5.1.39
   4-hydroxybenzoate + all-trans-Octaprenyl diphosphate => 3-Octaprenyl-4-hydroxybenzoate + Diphosphate  (cytoplasm)
   Genes: M989_RS14945

5. Octaprenyl-hydroxybenzoate decarboxylase (OPHBDC), EC 4.1.1.-
   3-Octaprenyl-4-hydroxybenzoate + H+ => 2-Octaprenylphenol + CO2  (cytoplasm)
   Genes: M989_RS14545 or M989_RS05485 or M989_RS07365

6. R04987 (NOPHMO), EC 1.14.13.-
   2-Octaprenylphenol + H+ + NADPH + O2 => 2-Octaprenyl-6-hydroxyphenol + H2O + NADP+  (cytoplasm)
   Genes: M989_RS14515

7. 2-octaprenyl-6-hydroxyphenol methylase (OHPHM), EC 2.1.1.222, 2.1.1.64
   2-Octaprenyl-6-hydroxyphenol + S-Adenosyl-L-methionine => 2-Octaprenyl-6-methoxyphenol + S-Adenosyl-L-homocysteine + H+  (cytoplasm)
   Genes: M989_RS07830

8. 2-octaprenyl-6-methoxyphenol hydroxylase (2OMPHH), EC 1.14.13.-
   2-Octaprenyl-6-methoxyphenol + O2 => 2-Octaprenyl-6-methoxy-1,4-benzoquinone + H2O  (cytoplasm)
   Genes: M989_RS04630

9. 2-octaprenyl-6-methoxyphenol hydroxylase (anaerobic) (OMPHHX3), EC 1.14.13.-
   2-Octaprenyl-6-methoxyphenol + 2 ATP + 3 H2O + NAD+ => 2-Octaprenyl-6-methoxy-1,4-benzoquinol + 2 ADP + 3 H+ + NADH + 2 phosphate  (cytoplasm)

10. 2-Octaprenyl-6-methoxy-benzoquinol methylase (OMBZLM), EC 2.1.1.201
   2-Octaprenyl-6-methoxy-1,4-benzoquinol + S-Adenosyl-L-methionine => 2-Octaprenyl-3-methyl-6-methoxy- 1,4-benzoquinol + S-Adenosyl-L-homocysteine + H+  (cytoplasm)

11. 2-Octaprenyl-3-methyl-6-methoxy-1,4-benzoquinol hydroxylase (anaerobic) (OMMBLHX3), EC 1.14.13.-
   2-Octaprenyl-3-methyl-6-methoxy- 1,4-benzoquinol + 2 ATP + 3 H2O + NAD+ => 2-Octaprenyl-3-methyl-5-hydroxy-6-methoxy-1,4-benzoquinol + 2 ADP + 3 H+ + NADH + 2 phosphate  (cytoplasm)

12. 3-Dimethylubiquinonol 3-methyltransferase (DMQMT), EC 2.1.1.64
   2-Octaprenyl-3-methyl-5-hydroxy-6-methoxy-1,4-benzoquinol + S-Adenosyl-L-methionine => S-Adenosyl-L-homocysteine + H+ + Ubiquinol-8  (cytoplasm)

13. 2-Octaprenylphenol hydroxylase (anaerobic) (OPHHX3)
   2-Octaprenylphenol + 2 ATP + 3 H2O + NAD+ => 2-Octaprenyl-6-hydroxyphenol + 2 ADP + 3 H+ + NADH + 2 phosphate  (cytoplasm)

14. isochorismate synthase (ICHORS), EC 5.4.99.6
   chorismate <=> Isochorismate  (cytoplasm)
   Genes: M989_RS07750 or M989_RS19910 or M989_RS07750

15. 2-succinyl-5-enolpyruvyl-6-hydroxy-3-cyclohexene-1-carboxylic-acid synthase (SEPHCHS), EC 2.2.1.9
   2-Oxoglutarate + H+ + Isochorismate => 2-Succinyl-5-enolpyruvyl-6-hydroxy-3-cyclohexene-1-carboxylate + CO2  (cytoplasm)
   Genes: M989_RS07755

16. 2-succinyl-6-hydroxy-2,4-cyclohexadiene-1-carboxylate synthase (SHCHCS3), EC 4.2.99.20
   2-Succinyl-5-enolpyruvyl-6-hydroxy-3-cyclohexene-1-carboxylate => 2-Succinyl-6-hydroxy-2,4-cyclohexadiene-1-carboxylate + Pyruvate  (cytoplasm)
   Genes: M989_RS07760

17. O-succinylbenzoate-CoA synthase (SUCBZS), EC 4.2.1.-
   2-Succinyl-6-hydroxy-2,4-cyclohexadiene-1-carboxylate => H2O + o-Succinylbenzoate  (cytoplasm)
   Genes: M989_RS07770

18. o-succinylbenzoate-CoA ligase (SUCBZL), EC 6.2.1.26
   ATP + CoA + o-Succinylbenzoate => AMP + Diphosphate + O-Succinylbenzoyl-CoA  (cytoplasm)
   Genes: M989_RS07775

19. 1,4-dihydroxy-2-naphthoyl-CoA synthase (DHNAS)
   H+ + O-Succinylbenzoyl-CoA => 1,4-Dihydroxy-2-naphthoyl-CoA + H2O  (cytoplasm)
   Genes: M989_RS07765

20. naphthoate synthase (NPHS), EC 4.1.3.36
   O-Succinylbenzoyl-CoA => CoA + 1,4-Dihydroxy-2-naphthoate  (cytoplasm)
   Genes: M989_RS07765

21. 1,4-dihydroxy-2-naphthoate octaprenyltransferase (DHNAOT4), EC 2.5.1.74
   1,4-Dihydroxy-2-naphthoate + H+ + all-trans-Octaprenyl diphosphate => 2-Demethylmenaquinol 8 + CO2 + Diphosphate  (cytoplasm)

22. S-adenosylmethione:2-demthylmenaquinole methyltransferase (menaquinone 8) (AMMQLT8), EC 2.1.1.163
   2-Demethylmenaquinol 8 + S-Adenosyl-L-methionine => S-Adenosyl-L-homocysteine + H+ + Menaquinol 8  (cytoplasm)